A KEGG organism pathway
Organism: Ralstonia pseudosolanacearum GMI1000 (Prokaryotes > Bacteria > Betaproteobacteria > Ralstonia)
Derived from the reference map by orthology, which does not show that the pathway is active here.

[Reaction sequence 1]
Step 1: Pyruvate + Thiamin diphosphate => 2-(alpha-Hydroxyethyl)thiamine diphosphate. Pyruvate + Thiamin diphosphate <=> 2-(alpha-Hydroxyethyl)thiamine diphosphate + CO2 (R00014, EC 1.2.4.1). Catalysed by pyruvate dehydrogenase E1 component: aceE (RSc1600).
Step 2: 2-(alpha-Hydroxyethyl)thiamine diphosphate + Enzyme N6-(lipoyl)lysine <=> [Dihydrolipoyllysine-residue acetyltransferase] S-acetyldihydrolipoyllysine + Thiamin diphosphate (R03270, EC 1.2.4.1). Catalysed by pyruvate dehydrogenase E1 component: aceE.
Step 3: [Dihydrolipoyllysine-residue acetyltransferase] S-acetyldihydrolipoyllysine <=> Acetyl-CoA + Enzyme N6-(dihydrolipoyl)lysine. Acetyl-CoA + Enzyme N6-(dihydrolipoyl)lysine <=> CoA + [Dihydrolipoyllysine-residue acetyltransferase] S-acetyldihydrolipoyllysine (R02569, EC 2.3.1.12). Catalysed by pyruvate dehydrogenase E2 component (dihydrolipoyllysine-residue acetyltransferase): aceF (RSc1601).
* Alternative to steps 1-3: Pyruvate => Acetyl-CoA. Pyruvate + CoA + NAD+ <=> Acetyl-CoA + CO2 + NADH + H+ (R00209, EC 1.2.1.104). Catalysed by pyruvate dehydrogenase E1 component: aceE; dihydrolipoyl dehydrogenase: RSc1271, lpdA (RSc1603); pyruvate dehydrogenase E2 component (dihydrolipoyllysine-residue acetyltransferase): aceF.
Step 4: Enzyme N6-(dihydrolipoyl)lysine <=> Enzyme N6-(lipoyl)lysine. Enzyme N6-(dihydrolipoyl)lysine + NAD+ <=> Enzyme N6-(lipoyl)lysine + NADH + H+ (R07618, EC 1.8.1.4). Catalysed by dihydrolipoyl dehydrogenase: RSc1271, lpdA.

[Reaction sequence 2]
Step 1: Phosphoenolpyruvate + CO2 => Oxaloacetate. Orthophosphate + Oxaloacetate <=> H2O + Phosphoenolpyruvate + CO2 (R00345, EC 4.1.1.31). Catalysed by phosphoenolpyruvate carboxylase: ppc (RSc2358).
Step 2: Oxaloacetate <=> (S)-Malate. (S)-Malate + NAD+ <=> Oxaloacetate + NADH + H+ (R00342, EC 1.1.1.37). Catalysed by malate dehydrogenase: mdh (RSc1998).

[Further reactions]
* (S)-Malate <=> Pyruvate + CO2. (S)-Malate + NADP+ <=> Pyruvate + CO2 + NADPH + H+ (R00216, EC 1.1.1.40). Catalysed by malate dehydrogenase (oxaloacetate-decarboxylating)(NADP+): maeB2 (RSc2767), maeB1 (RSc2123).
* Pyruvate <=> Phosphoenolpyruvate. ATP + Pyruvate + H2O <=> AMP + Phosphoenolpyruvate + Orthophosphate (R00199, EC 2.7.9.2). Catalysed by pyruvate, water dikinase: ppsA (RSc1421).
* Phosphoenolpyruvate => Pyruvate. ATP + Pyruvate <=> ADP + Phosphoenolpyruvate (R00200, EC 2.7.1.40). Catalysed by pyruvate kinase: pykA2 (RSp1448), pykA1 (RSc0572).
* Acetyl phosphate => Acetate. Acetyl phosphate + H2O <=> Acetate + Orthophosphate (R00317, EC 3.6.1.7). Catalysed by acylphosphatase: RSc3370, putative acylphosphatase (RSc0219).
* Acetate <=> Acetyl adenylate. ATP + Acetate <=> Diphosphate + Acetyl adenylate (R00316, EC 6.2.1.1). Catalysed by acetyl-CoA synthetase: acsA (RSc1952), RSp0651, RSp1265.
* Acetyl adenylate <=> Acetyl-CoA. Acetyl adenylate + CoA <=> AMP + Acetyl-CoA (R00236, EC 6.2.1.1). Catalysed by acetyl-CoA synthetase: acsA, RSp0651, RSp1265.
* Acetyl-CoA => Acetoacetyl-CoA. 2 Acetyl-CoA <=> CoA + Acetoacetyl-CoA (R00238, EC 2.3.1.9). Catalysed by acetyl-CoA C-acetyltransferase: phbA (RSc1632), bktB (RSc1637), RSc1761, RSc0276.
* Acetyl-CoA => (S)-Malate. (S)-Malate + CoA <=> Acetyl-CoA + H2O + Glyoxylate (R00472, EC 2.3.3.9). Catalysed by malate synthase: aceB (RSc1363).
* Acetyl-CoA => Malonyl-CoA. ATP + Acetyl-CoA + HCO3- <=> ADP + Orthophosphate + Malonyl-CoA (R00742, EC 6.4.1.2). Catalysed by acetyl-CoA carboxylase, biotin carboxylase subunit: accC1 (RSc2787), accC2 (RSp0940); acetyl-CoA carboxylase carboxyl transferase subunit alpha: accA (RSc1169); acetyl-CoA carboxylase carboxyl transferase subunit beta: accD (RSc1980); acetyl-CoA carboxylase biotin carboxyl carrier protein: accB2 (RSp0941), accB1 (RSc2786), RSp0937.
* Acetyl-CoA <=> Acetate. Acetyl-CoA + Propanoate <=> Acetate + Propanoyl-CoA (R00928, EC 2.8.3.1). Catalysed by propionate CoA-transferase: putative coenzyme a transferase (RSc0471).
* Acetyl-CoA => alpha-Isopropylmalate. alpha-Isopropylmalate + CoA <=> Acetyl-CoA + 3-Methyl-2-oxobutanoic acid + H2O (R01213, EC 2.3.3.13). Catalysed by 2-isopropylmalate synthase: leuA1 (RSc2072), leuA2 (RSp0322).
* (R)-Lactate => Pyruvate. (R)-Lactate + 2 Ferricytochrome c <=> Pyruvate + 2 Ferrocytochrome c + 2 H+ (R00197, EC 1.1.2.4). Catalysed by D-lactate dehydrogenase (cytochrome): dld (RSc2664).
* (R)-Lactate <=> Pyruvate. (R)-Lactate + NAD+ <=> Pyruvate + NADH + H+ (R00704, EC 1.1.1.28). Catalysed by D-lactate dehydrogenase: ldhA (RSc3131).
* Phosphoenolpyruvate => Pyruvate. Nucleoside triphosphate + Pyruvate <=> NDP + Phosphoenolpyruvate (R02320, EC 2.7.1.40). Catalysed by pyruvate kinase: pykA2, pykA1.
* Oxaloacetate <=> Phosphoenolpyruvate. GTP + Oxaloacetate <=> GDP + Phosphoenolpyruvate + CO2 (R00431, EC 4.1.1.32). Catalysed by phosphoenolpyruvate carboxykinase (GTP): pckG (RSc0017).
* Oxaloacetate <=> Phosphoenolpyruvate. ITP + Oxaloacetate <=> IDP + Phosphoenolpyruvate + CO2 (R00726, EC 4.1.1.32). Catalysed by phosphoenolpyruvate carboxykinase (GTP): pckG.
* (S)-Malate <=> Fumarate. (S)-Malate <=> Fumarate + H2O (R01082, EC 4.2.1.2). Catalysed by fumarate hydratase, class I: fumA (RSc1955); fumarate hydratase, class II: fumC (RSp1279).
* (S)-Malate <=> Oxaloacetate. (S)-Malate + FAD <=> Oxaloacetate + FADH2 (R01257, EC 1.1.5.4). Catalysed by malate dehydrogenase (quinone): mqo (RSp0814).
* Ethanol <=> Acetaldehyde. Ethanol + NADP+ <=> Acetaldehyde + NADPH + H+ (R00746, EC 1.1.1.2). Catalysed by alcohol dehydrogenase (NADP+): RSc0632, RSp1124.
* Acetaldehyde <=> Acetyl-CoA. Acetaldehyde + CoA + NAD+ <=> Acetyl-CoA + NADH + H+ (R00228, EC 1.2.1.10). Catalysed by acetaldehyde dehydrogenase: dmpF (RSp0894).
* Acetaldehyde <=> Acetate. Acetaldehyde + NAD+ + H2O <=> Acetate + NADH + H+ (R00710, EC 1.2.1.3). Catalysed by aldehyde dehydrogenase (NAD+): RSc2350.
* Acetaldehyde <=> Acetate. Acetaldehyde + NADP+ + H2O <=> Acetate + NADPH + H+ (R00711, EC 1.2.1.-). Catalysed by aldehyde dehydrogenase: exaC (RSc3128).
* Ethanol <=> Acetaldehyde. Ethanol + NAD+ <=> Acetaldehyde + NADH + H+ (R00754, EC 1.1.1.1). Catalysed by S-(hydroxymethyl)glutathione dehydrogenase / alcohol dehydrogenase: adhC2 (RSc0605), adhC1 (RSp0069); alcohol dehydrogenase, propanol-preferring: RSc0181, adhA (RSc3130), RSc1505.
* (R)-S-Lactoylglutathione => (R)-Lactate. (R)-S-Lactoylglutathione + H2O <=> Glutathione + (R)-Lactate (R01736, EC 3.1.2.6). Catalysed by hydroxyacylglutathione hydrolase: gloB (RSc1515), RSc3268.
* (R)-Lactaldehyde <=> Methylglyoxal. (R)-Lactaldehyde + NAD+ <=> Methylglyoxal + NADH + H+ (R02527, EC 1.1.1.79). Catalysed by glyoxylate/hydroxypyruvate reductase: RSc0262.
* (R)-S-Lactoylglutathione <=> Methylglyoxal. (R)-S-Lactoylglutathione <=> Glutathione + Methylglyoxal (R02530, EC 4.4.1.5). Catalysed by lactoylglutathione lyase: gloA (RSc0520).

[Other genes on the map]
* RSp0945: probable dehydrogenase oxidoreductase protein [K00090; EC 1.1.1.79, 1.1.1.81, 1.1.1.215]
* RSc1034: hypothetical oxidoreductase protein [K00090; EC 1.1.1.79, 1.1.1.81, 1.1.1.215]

The pathway described above: Pyruvate metabolism - Ralstonia pseudosolanacearum GMI1000
KEGG pathway rso00620
Class: Metabolism > Carbohydrate metabolism

[Modules complete in this genome]
* CAM (Crassulacean acid metabolism), dark (M00168)
* Pyruvate oxidation, pyruvate => acetyl-CoA (M00307)
